urate conversion to allantoin I

Organism: Citrus sinensis
Source: SweetorangeCyc enzyme list, placed on PMN pathways by enzyme name (computationally predicted pathway/genome database)

Reactions in order:
1. urate + dioxygen + H2O => (S)-5-hydroxyisourate + hydrogen peroxide (EC 1.7.3.3; URATE-OXIDASE-RXN)
   enzyme: urate hydroxylase, encoded by ORANGE1.1G021738M.G
2. (S)-5-hydroxyisourate + H2O => (S)-2-oxo-4-hydroxy-4-carboxy-5-ureidoimidazoline + H+ (EC 3.5.2.17; 3.5.2.17-RXN)
   enzyme: 5-hydroxyisourate hydrolase, encoded by ORANGE1.1G013298M.G, ORANGE1.1G020289M.G
3. H+ + (S)-2-oxo-4-hydroxy-4-carboxy-5-ureidoimidazoline => (S)-(+)-allantoin + CO2 (EC 4.1.1.97; RXN-6201)
   enzyme: 5-hydroxy-2-oxo-4-ureido-2,5-dihydro-1H imidazole-5-carboxylate decarboxylase, encoded by ORANGE1.1G020289M.G

Genes (3): ORANGE1.1G021738M.G, ORANGE1.1G013298M.G, ORANGE1.1G020289M.G

Identifier: PWY-5691
Pathway class: Urate Degradation
Linked pathways: (S)-(+)-allantoin -> Allantoin Degradation
Evidence in the reference record: computational, experimental
References: PMID 1998721

Summary (from the reference record of this pathway):
The purine degradation pathway plays an important role in nitrogen metabolism in most organisms. The final product of de novo purine biosynthesis, IMP, is degraded through sequential enzymatic steps into urate, which contains a high level of nitrogen [PMID 11891236] (see purine nucleotides degradation I (plants)). In most organisms, including some bacteria, plants, and certain animals, urate is metabolized via a common pathway, producing the stereospecific form (S)-(+)-allantoin as the final product [PMID 16317038]. Some organisms that are not able to degrade urate include humans, apes, birds and reptiles [PMID 16462750]. It has previously been thought that allantoin is formed from urate in a single step, catalyzed by sepiapterin reductase. However, it is now established that the process involves three different enzymes [PMID 16462750]. In the first step of the pathway factor-independent urate hydroxylase catalyzes the conversion of urate to 5-hydroxyisourate. 5-hydroxyisourate is relatively unstable, and indeed decomposes in vitro to yield allantoin. However, this spontaneous reaction is unlikely to be physiologically relevant, because spontaneous decomposition yields racemic allantoin, while organisms contain mostly the (S)-(+)-allantoin enantiomer. An enzyme that catalyzes the hydrolysis of the N1-C6 bond of 5-hydroxyisourate, forming 2-oxo-4-hydroxy-4-carboxy-5-ureidoimidazoline, has been discovered and isolated from Glycine max [PMID 10567345]. An enzyme that catalyzes the decarboxylation of 2-oxo-4-hydroxy-4-carboxy-5-ureidoimidazoline to (S)-(+)-allantoin was first discovered in mouse [PMID 16462750] and later purified from Arabidopsis thaliana col[PMID 20167108, 20511299] and Bacillus subtilis [PMID 17567580]. This pathway is part of various metaboilc processes, including both degradative pathways, such as the degradation of purines to glyoxylate and urea or ammonia, and biosynthetic pathways, such as the plant biosynthesis of ureides, which is part of the mechanism used by tropical legumes to trasport the nitrogen fixed by their bacterial symbionts in the root nodules to the rest of the plant (see ureide biosynthesis).
